# Vesicle trafficking > post-Golgi trafficking > target membrane fusion > membrane fusion complexes > Qbc-type SNARE components > SNAP25-group component

Organism: Phyllostachys edulis
Source: MapMan bin assignment (PLAZA 5.0)

Genes assigned to this bin (5):
- PH02Gene05715
- PH02Gene19807
- PH02Gene29089
- PH02Gene29657
- PH02Gene47726

Identifier: 22.3.5.1.3.1
Parent bin: Vesicle trafficking > post-Golgi trafficking > target membrane fusion > membrane fusion complexes > Qbc-type SNARE components
